L-proline biosynthesis in Parvularcula marina

Class: Amino-acid biosynthesis. Proteins placed by automatic annotation (unreviewed entries).

Sub-pathway: L-glutamate 5-semialdehyde from L-glutamate
Step 1 of 2: glutamate 5-kinase (EC 2.7.2.11). Genes: proB (DX908_08470, A0A371RIL2)
  L-glutamate + ATP = L-glutamyl 5-phosphate + ADP [RHEA:14877]
Step 2 of 2: glutamate-5-semialdehyde dehydrogenase (EC 1.2.1.41). Genes: proA (DX908_08465, A0A371RIL7)
  L-glutamate 5-semialdehyde + phosphate + NADP(+) = L-glutamyl 5-phosphate + NADPH + H(+) [RHEA:19541]

Sub-pathway: L-proline from L-glutamate 5-semialdehyde
Step 1 of 1: pyrroline-5-carboxylate reductase (EC 1.5.1.2). Genes: proC (DX908_01060, A0A371REW6)
  L-proline + NAD(+) = (S)-1-pyrroline-5-carboxylate + NADH + 2 H(+) [RHEA:14105]
  L-proline + NADP(+) = (S)-1-pyrroline-5-carboxylate + NADPH + 2 H(+) [RHEA:14109]
